EIF5A hypusination in Claviceps africana

Class: Protein modification. Proteins placed by automatic annotation (unreviewed entries).

Member: deoxyhypusine monooxygenase (EC 1.14.99.29). Genes: LIA1 (E4U42_002609, A0A8K0JES5)
  [eIF5A protein]-deoxyhypusine + AH2 + O2 = [eIF5A protein]-hypusine + A + H2O [RHEA:14101]
